A KEGG organism pathway
Organism: Pseudomonas mandelii (Prokaryotes > Bacteria > other Gammaproteobacteria > Pseudomonas)
The steps and any description are KEGG's general ones. This genome's genes are matched to them by orthology.

Reactions:
  3-Hydroxyanthranilate => Cinnavalininate. 2 3-Hydroxyanthranilate + 4 Oxygen <=> Cinnavalininate + 2 Superoxide + 2 Hydrogen peroxide + 2 H+ (R02670, EC 1.11.1.21, 1.11.1.6). Catalysed by catalase: OU5_4124, OU5_3382, OU5_4298, OU5_1245, OU5_0854; catalase-peroxidase: katG (OU5_5972).
  Indole-3-acetaldehyde => Indole-3-acetate. Indole-3-acetaldehyde + NAD+ + H2O <=> Indole-3-acetate + NADH + H+ (R02678, EC 1.2.1.3). Catalysed by aldehyde dehydrogenase (NAD+): OU5_0013, OU5_1974, OU5_6057.
  (Indol-3-yl)acetamide => Indole-3-acetate. (Indol-3-yl)acetamide + H2O <=> Indole-3-acetate + Ammonia (R03096, EC 3.5.1.4). Catalysed by amidase: OU5_4977, OU5_1078.
  3-Indoleacetonitrile => Indole-3-acetate. 3-Indoleacetonitrile + 2 H2O <=> Indole-3-acetate + Ammonia (R03093, EC 3.5.5.1). Catalysed by nitrilase: OU5_0983, OU5_0217.
  3-Hydroxykynurenamine => 4,8-Dihydroxyquinoline. 3-Hydroxykynurenamine + Oxygen <=> 4,8-Dihydroxyquinoline + Ammonia + Hydrogen peroxide (R04907, EC 1.4.3.4). Catalysed by monoamine oxidase: OU5_3891.
  2-Oxoadipate => Glutaryl-CoA. 2-Oxoadipate + CoA + NAD+ <=> Glutaryl-CoA + CO2 + NADH + H+ (R01933, EC 1.2.1.-). Catalysed by dihydrolipoyl dehydrogenase: lpdA (OU5_5233), OU5_3487, OU5_6088; 2-oxoglutarate dehydrogenase E2 component (dihydrolipoamide succinyltransferase): sucB (OU5_5232).
  Glutaryl-CoA => Crotonoyl-CoA. Glutaryl-CoA + Electron-transferring flavoprotein <=> Crotonoyl-CoA + Reduced electron-transferring flavoprotein + CO2 (R02488, EC 1.3.8.6). Catalysed by glutaryl-CoA dehydrogenase: OU5_3330.
  Crotonoyl-CoA => (S)-3-Hydroxybutanoyl-CoA. (S)-3-Hydroxybutanoyl-CoA <=> Crotonoyl-CoA + H2O (R03026, EC 4.2.1.17). Catalysed by enoyl-CoA hydratase: OU5_0531; 3-hydroxyacyl-CoA dehydrogenase / enoyl-CoA hydratase / 3-hydroxybutyryl-CoA epimerase: OU5_5360; 3-hydroxyacyl-CoA dehydrogenase / enoyl-CoA hydratase / 3-hydroxybutyryl-CoA epimerase / enoyl-CoA isomerase: fadB (OU5_5470).
  (S)-3-Hydroxybutanoyl-CoA => Acetoacetyl-CoA. (S)-3-Hydroxybutanoyl-CoA + NAD+ <=> Acetoacetyl-CoA + NADH + H+ (R01975, EC 1.1.1.35). Catalysed by 3-hydroxyacyl-CoA dehydrogenase / enoyl-CoA hydratase / 3-hydroxybutyryl-CoA epimerase: OU5_5360; 3-hydroxyacyl-CoA dehydrogenase / enoyl-CoA hydratase / 3-hydroxybutyryl-CoA epimerase / enoyl-CoA isomerase: fadB.
  Acetoacetyl-CoA => Acetyl-CoA. 2 Acetyl-CoA <=> CoA + Acetoacetyl-CoA (R00238, EC 2.3.1.9). Catalysed by acetyl-CoA C-acetyltransferase: OU5_2796, OU5_5888, phbA (OU5_0379), OU5_5359, OU5_1384, OU5_0533.
  5-Hydroxykynurenamine => 4,6-Dihydroxyquinoline. 5-Hydroxykynurenamine + H2O + Oxygen <=> 4,6-Dihydroxyquinoline + Ammonia + Hydrogen peroxide + H2O (R04908, EC 1.4.3.4). Catalysed by monoamine oxidase: OU5_3891.
  Serotonin => 5-Hydroxyindoleacetaldehyde. Serotonin + H2O + Oxygen <=> 5-Hydroxyindoleacetaldehyde + Ammonia + Hydrogen peroxide (R02908, EC 1.4.3.4). Catalysed by monoamine oxidase: OU5_3891.
  5-Hydroxyindoleacetaldehyde => 5-Hydroxyindoleacetate. 5-Hydroxyindoleacetaldehyde + NAD+ + H2O <=> 5-Hydroxyindoleacetate + H+ + NADH (R04903, EC 1.2.1.3). Catalysed by aldehyde dehydrogenase (NAD+): OU5_0013, OU5_1974, OU5_6057.
  Tryptamine => Indole-3-acetaldehyde. Tryptamine + H2O + Oxygen <=> Indole-3-acetaldehyde + Ammonia + Hydrogen peroxide (R02173, EC 1.4.3.4). Catalysed by monoamine oxidase: OU5_3891.

Name of this pathway: Tryptophan metabolism - Pseudomonas mandelii
KEGG pathway pman00380
Class: Metabolism > Amino acid metabolism
